Glycerophospholipid metabolism in Marinobacter mobilis CGMCC 1 7059 (part 1 of 2)
Subsystem of EMBL GEMs Marinobacter mobilis CGMCC 1 7059, a genome-scale metabolic model of Marinobacter mobilis CGMCC 1 7059. It holds 161 reactions and 22 genes.
The model file names no subsystems; reactions are grouped by the subsystem or pathway that their identifiers have in BiGG, VMH, KEGG or MetaCyc, so a group may be only a fragment of its pathway.

1. Acyl-(acyl carrier protein):phosphate acyltransferase (C12:0) (ACPPAT120)
   Dodecanoyl-ACP (n-C12:0ACP) + H+ + Phosphate => Acyl carrier protein + Dodecanoly-phosphate (n-C12:0)  (cytosol)
   Genes: WP_007154069.1 and WP_091813753.1

2. Acyl-phosphate:glycerol-3-phosphate acyltransferase (C12:0) (APG3PAT120)
   Dodecanoly-phosphate (n-C12:0) + Glycerol 3-phosphate => 1-dodecanoyl-sn-glycerol 3-phosphate + H+ + Phosphate  (cytosol)
   Genes: WP_091812618.1

3. 1-tetradecanoyl-sn-glycerol 3-phosphate O-acyltransferase (n-C12:0) (AGPAT120), EC 2.3.1.51
   1-dodecanoyl-sn-glycerol 3-phosphate + Dodecanoyl-ACP (n-C12:0ACP) => Acyl carrier protein + 1,2-didodecanoyl-sn-glycerol 3-phosphate  (cytosol)
   Genes: WP_091810917.1 or WP_091815266.1

4. CDP-diacylglycerol synthetase (n-C12:0) (DASYN120), EC 2.7.7.41
   CTP + H+ + 1,2-didodecanoyl-sn-glycerol 3-phosphate => CDP-1,2-didodecanoylglycerol + Diphosphate  (cytosol)
   Genes: WP_091813347.1

5. Phosphatidylglycerol synthase (n-C12:0) (PGSA120), EC 2.7.8.5
   CDP-1,2-didodecanoylglycerol + Glycerol 3-phosphate => CMP + H+ + Phosphatidylglycerophosphate (didodecanoyl, n-C12:0)  (cytosol)
   Genes: WP_091811901.1 or WP_091815893.1

6. Phosphatidylglycerol phosphate phosphatase (n-C14:0) (PGPP120), EC 3.1.3.27
   H2O + Phosphatidylglycerophosphate (didodecanoyl, n-C12:0) => Phosphatidylglycerol (didodecanoyl, n-C12:0) + Phosphate  (cytosol)
   Genes: WP_091815563.1

7. Phosphatidylserine syntase (n-C12:0) (PSSA120), EC 2.7.8.8
   CDP-1,2-didodecanoylglycerol + L-Serine => CMP + H+ + Phosphatidylserine (didodecanoyl, n-C12:0)  (cytosol)
   Genes: WP_091815695.1

8. Phosphatidylserine decarboxylase (n-C12:0) (PSD120), EC 4.1.1.65
   H+ + Phosphatidylserine (didodecanoyl, n-C12:0) => CO2 + Phosphatidylethanolamine (didodecanoyl, n-C12:0)  (cytosol)
   Genes: WP_091811705.1

9. Acylphosphatase (C12:0) (APH120)
   Dodecanoly-phosphate (n-C12:0) + H2O => Dodecanoate (n-C12:0) + 2 H+ + Phosphate  (cytosol)
   Genes: WP_091815914.1

10. 2-acyl-glycerophospho-ethanolamine acyltransferase (n-C12:0) (2AGPEAT120)
   2-Acyl-sn-glycero-3-phosphoethanolamine (n-C12:0) + ATP + Dodecanoate (n-C12:0) => AMP + Phosphatidylethanolamine (didodecanoyl, n-C12:0) + Diphosphate  (cytosol)
   Genes: WP_091812388.1

11. 2-acyl-glycerophospho-glycerol acyltransferase (n-C12:0) (2AGPGAT120)
   2-Acyl-sn-glycero-3-phosphoglycerol (n-C12:0) + ATP + Dodecanoate (n-C12:0) => AMP + Phosphatidylglycerol (didodecanoyl, n-C12:0) + Diphosphate  (cytosol)
   Genes: WP_091812388.1

12. Acyl-(acyl carrier protein):phosphate acyltransferase (C14:0) (ACPPAT140)
   H+ + Myristoyl-ACP (n-C14:0ACP) + Phosphate => Acyl carrier protein + Tetradecanoyl-phosphate (n-C14:0)  (cytosol)
   Genes: WP_007154069.1 and WP_091813753.1

13. Acyl-phosphate:glycerol-3-phosphate acyltransferase (C14:0) (APG3PAT140)
   Glycerol 3-phosphate + Tetradecanoyl-phosphate (n-C14:0) => 1-tetradecanoyl-sn-glycerol 3-phosphate + H+ + Phosphate  (cytosol)
   Genes: WP_091812618.1

14. 1-tetradecanoyl-sn-glycerol 3-phosphate O-acyltransferase (n-C14:0) (AGPAT140), EC 2.3.1.51
   1-tetradecanoyl-sn-glycerol 3-phosphate + Myristoyl-ACP (n-C14:0ACP) => Acyl carrier protein + 1,2-ditetradecanoyl-sn-glycerol 3-phosphate  (cytosol)
   Genes: WP_091815266.1

15. CDP-diacylglycerol synthetase (n-C14:0) (DASYN140), EC 2.7.7.41
   CTP + H+ + 1,2-ditetradecanoyl-sn-glycerol 3-phosphate => CDP-1,2-ditetradecanoylglycerol + Diphosphate  (cytosol)

16. Phosphatidylglycerol synthase (n-C14:0) (PGSA140)
   CDP-1,2-ditetradecanoylglycerol + Glycerol 3-phosphate => CMP + H+ + Phosphatidylglycerophosphate (ditetradecanoyl, n-C14:0)  (cytosol)
   Genes: WP_091811901.1

17. Phosphatidylglycerol phosphate phosphatase (n-C14:0) (PGPP140)
   H2O + Phosphatidylglycerophosphate (ditetradecanoyl, n-C14:0) => Phosphatidylglycerol (ditetradecanoyl, n-C14:0) + Phosphate  (cytosol)
   Genes: WP_091815563.1

18. Phosphatidylserine syntase (n-C14:0) (PSSA140)
   CDP-1,2-ditetradecanoylglycerol + L-Serine => CMP + H+ + Phosphatidylserine (ditetradecanoyl, n-C14:0)  (cytosol)

19. Phosphatidylserine decarboxylase (n-C14:0) (PSD140)
   H+ + Phosphatidylserine (ditetradecanoyl, n-C14:0) => CO2 + Phosphatidylethanolamine (ditetradecanoyl, n-C14:0)  (cytosol)

20. Acylphosphatase (C14:0) (APH140)
   H2O + Tetradecanoyl-phosphate (n-C14:0) => 2 H+ + Phosphate + Tetradecanoate (n-C14:0)  (cytosol)
   Genes: WP_091815914.1

21. 2-acyl-glycerophospho-ethanolamine acyltransferase (n-C14:0) (2AGPEAT140)
   2-Acyl-sn-glycero-3-phosphoethanolamine (n-C14:0) + ATP + Tetradecanoate (n-C14:0) => AMP + Phosphatidylethanolamine (ditetradecanoyl, n-C14:0) + Diphosphate  (cytosol)
   Genes: WP_091812388.1

22. 2-acyl-glycerophospho-glycerol acyltransferase (n-C14:0) (2AGPGAT140)
   2-Acyl-sn-glycero-3-phosphoglycerol (n-C14:0) + ATP + Tetradecanoate (n-C14:0) => AMP + Phosphatidylglycerol (ditetradecanoyl, n-C14:0) + Diphosphate  (cytosol)
   Genes: WP_091812388.1

23. Acyl-(acyl carrier protein):phosphate acyltransferase (C14:1) (ACPPAT141)
   H+ + Phosphate + Cis-tetradec-7-enoyl-[acyl-carrier protein] (n-C14:1) => Acyl carrier protein + Tetradecanoyl-phosphate (n-C14:1)  (cytosol)
   Genes: WP_007154069.1 and WP_091813753.1

24. Acyl-phosphate:glycerol-3-phosphate acyltransferase (C14:1) (APG3PAT141)
   Glycerol 3-phosphate + Tetradecanoyl-phosphate (n-C14:1) => 1-tetradec-7-enoyl-sn-glycerol 3-phosphate + H+ + Phosphate  (cytosol)
   Genes: WP_091812618.1

25. 1-tetradec-7-enoyl-sn-glycerol 3-phosphate O-acyltransferase (n-C14:1) (AGPAT141), EC 2.3.1.51
   1-tetradec-7-enoyl-sn-glycerol 3-phosphate + Cis-tetradec-7-enoyl-[acyl-carrier protein] (n-C14:1) => Acyl carrier protein + 1,2-ditetradec-7-enoyl-sn-glycerol 3-phosphate  (cytosol)
   Genes: WP_091815266.1

26. CDP-diacylglycerol synthetase (n-C14:1) (DASYN141), EC 2.7.7.41
   CTP + H+ + 1,2-ditetradec-7-enoyl-sn-glycerol 3-phosphate => CDP-1,2-ditetradec-7-enoylglycerol + Diphosphate  (cytosol)

27. Phosphatidylglycerol synthase (n-C14:1) (PGSA141)
   CDP-1,2-ditetradec-7-enoylglycerol + Glycerol 3-phosphate => CMP + H+ + Phosphatidylglycerophosphate (ditetradec-7-enoyl, n-C14:1)  (cytosol)
   Genes: WP_091811901.1

28. Phosphatidylglycerol phosphate phosphatase (n-C14:1) (PGPP141)
   H2O + Phosphatidylglycerophosphate (ditetradec-7-enoyl, n-C14:1) => Phosphatidylglycerol (ditetradec-7-enoyl, n-C14:1) + Phosphate  (cytosol)
   Genes: WP_091815563.1

29. Phosphatidylserine syntase (n-C14:1) (PSSA141)
   CDP-1,2-ditetradec-7-enoylglycerol + L-Serine => CMP + H+ + Phosphatidylserine (ditetradec-7-enoyl, n-C14:1)  (cytosol)

30. Phosphatidylserine decarboxylase (n-C14:1) (PSD141)
   H+ + Phosphatidylserine (ditetradec-7-enoyl, n-C14:1) => CO2 + Phosphatidylethanolamine (ditetradec-7-enoyl, n-C14:1)  (cytosol)

31. Acylphosphatase (C14:1) (APH141)
   H2O + Tetradecanoyl-phosphate (n-C14:1) => 2 H+ + Phosphate + Tetradecenoate (n-C14:1)  (cytosol)
   Genes: WP_091815914.1

32. 2-acyl-glycerophospho-ethanolamine acyltransferase (n-C14:1) (2AGPEAT141)
   2-Acyl-sn-glycero-3-phosphoethanolamine (n-C14:1) + ATP + Tetradecenoate (n-C14:1) => AMP + Phosphatidylethanolamine (ditetradec-7-enoyl, n-C14:1) + Diphosphate  (cytosol)
   Genes: WP_091812388.1

33. 2-acyl-glycerophospho-glycerol acyltransferase (n-C14:1) (2AGPGAT141)
   2-Acyl-sn-glycero-3-phosphoglycerol (n-C14:1) + ATP + Tetradecenoate (n-C14:1) => AMP + Phosphatidylglycerol (ditetradec-7-enoyl, n-C14:1) + Diphosphate  (cytosol)
   Genes: WP_091812388.1

34. Acyl-(acyl carrier protein):phosphate acyltransferase (C16:0) (ACPPAT160)
   H+ + Palmitoyl-ACP (n-C16:0ACP) + Phosphate => Acyl carrier protein + Hexadecanoyl-phosphate (n-C16:0)  (cytosol)
   Genes: WP_007154069.1 and WP_091813753.1

35. Acyl-phosphate:glycerol-3-phosphate acyltransferase (C16:0) (APG3PAT160)
   Glycerol 3-phosphate + Hexadecanoyl-phosphate (n-C16:0) => 1-hexadecanoyl-sn-glycerol 3-phosphate + H+ + Phosphate  (cytosol)
   Genes: WP_091812618.1

36. 1-hexadecanoyl-sn-glycerol 3-phosphate O-acyltransferase (n-C16:0) (AGPAT160), EC 2.3.1.51
   1-hexadecanoyl-sn-glycerol 3-phosphate + Palmitoyl-ACP (n-C16:0ACP) => Acyl carrier protein + 1,2-dihexadecanoyl-sn-glycerol 3-phosphate  (cytosol)
   Genes: WP_091810917.1 or WP_091815266.1

37. CDP-diacylglycerol synthetase (n-C16:0) (DASYN160), EC 2.7.7.41
   CTP + H+ + 1,2-dihexadecanoyl-sn-glycerol 3-phosphate => CDP-1,2-dihexadecanoylglycerol + Diphosphate  (cytosol)
   Genes: WP_091813347.1

38. Phosphatidylglycerol synthase (n-C16:0) (PGSA160), EC 2.7.8.5
   CDP-1,2-dihexadecanoylglycerol + Glycerol 3-phosphate => CMP + H+ + Phosphatidylglycerophosphate (dihexadecanoyl, n-C16:0)  (cytosol)
   Genes: WP_091811901.1 or WP_091815893.1

39. Phosphatidylglycerol phosphate phosphatase (n-C16:0) (PGPP160), EC 3.1.3.27
   H2O + Phosphatidylglycerophosphate (dihexadecanoyl, n-C16:0) => Phosphatidylglycerol (dihexadecanoyl, n-C16:0) + Phosphate  (cytosol)
   Genes: WP_091815563.1

40. Phosphatidylserine syntase (n-C16:0) (PSSA160), EC 2.7.8.8
   CDP-1,2-dihexadecanoylglycerol + L-Serine => CMP + H+ + Phosphatidylserine (dihexadecanoyl, n-C16:0)  (cytosol)
   Genes: WP_091815695.1

41. Phosphatidylserine decarboxylase (n-C16:0) (PSD160), EC 4.1.1.65
   H+ + Phosphatidylserine (dihexadecanoyl, n-C16:0) => CO2 + Phosphatidylethanolamine (dihexadecanoyl, n-C16:0)  (cytosol)
   Genes: WP_091811705.1

42. Acylphosphatase (C16:0) (APH160)
   H2O + Hexadecanoyl-phosphate (n-C16:0) => 2 H+ + Hexadecanoate (n-C16:0) + Phosphate  (cytosol)
   Genes: WP_091815914.1

43. 2-acyl-glycerophospho-ethanolamine acyltransferase (n-C16:0) (2AGPEAT160), EC 2.3.1.40
   2-Acyl-sn-glycero-3-phosphoethanolamine (n-C16:0) + ATP + Hexadecanoate (n-C16:0) => AMP + Phosphatidylethanolamine (dihexadecanoyl, n-C16:0) + Diphosphate  (cytosol)
   Genes: WP_091812388.1

44. 2-acyl-glycerophospho-glycerol acyltransferase (n-C16:0) (2AGPGAT160)
   2-Acyl-sn-glycero-3-phosphoglycerol (n-C16:0) + ATP + Hexadecanoate (n-C16:0) => AMP + Phosphatidylglycerol (dihexadecanoyl, n-C16:0) + Diphosphate  (cytosol)
   Genes: WP_091812388.1

45. Acyl-(acyl carrier protein):phosphate acyltransferase (C16:1) (ACPPAT161)
   H+ + Cis-hexadec-9-enoyl-[acyl-carrier protein] (n-C16:1) + Phosphate => Acyl carrier protein + Hexadecanoyl-phosphate (n-C16:1)  (cytosol)
   Genes: WP_007154069.1 and WP_091813753.1

46. Acyl-phosphate:glycerol-3-phosphate acyltransferase (C16:1) (APG3PAT161)
   Glycerol 3-phosphate + Hexadecanoyl-phosphate (n-C16:1) => 1-hexadec-9-enoyl-sn-glycerol 3-phosphate + H+ + Phosphate  (cytosol)
   Genes: WP_091812618.1

47. 1-hexadec-7-enoyl-sn-glycerol 3-phosphate O-acyltransferase (n-C16:1) (AGPAT161), EC 2.3.1.51
   1-hexadec-9-enoyl-sn-glycerol 3-phosphate + Cis-hexadec-9-enoyl-[acyl-carrier protein] (n-C16:1) => Acyl carrier protein + 1,2-dihexadec-9-enoyl-sn-glycerol 3-phosphate  (cytosol)
   Genes: WP_091810917.1 or WP_091815266.1

48. CDP-diacylglycerol synthetase (n-C16:1) (DASYN161), EC 2.7.7.41
   CTP + H+ + 1,2-dihexadec-9-enoyl-sn-glycerol 3-phosphate => CDP-1,2-dihexadec-9-enoylglycerol + Diphosphate  (cytosol)
   Genes: WP_091813347.1

49. Phosphatidylglycerol synthase (n-C16:1) (PGSA161), EC 2.7.8.5
   CDP-1,2-dihexadec-9-enoylglycerol + Glycerol 3-phosphate => CMP + H+ + Phosphatidylglycerophosphate (dihexadec-9-enoyl, n-C16:1)  (cytosol)
   Genes: WP_091811901.1 or WP_091815893.1

50. Phosphatidylglycerol phosphate phosphatase (n-C16:1) (PGPP161), EC 3.1.3.27
   H2O + Phosphatidylglycerophosphate (dihexadec-9-enoyl, n-C16:1) => Phosphatidylglycerol (dihexadec-9-enoyl, n-C16:1) + Phosphate  (cytosol)
   Genes: WP_091815563.1

51. Phosphatidylserine syntase (n-C16:1) (PSSA161), EC 2.7.8.8
   CDP-1,2-dihexadec-9-enoylglycerol + L-Serine => CMP + H+ + Phosphatidylserine (dihexadec-9-enoyl, n-C16:1)  (cytosol)
   Genes: WP_091815695.1

52. Phosphatidylserine decarboxylase (n-C16:1) (PSD161), EC 4.1.1.65
   H+ + Phosphatidylserine (dihexadec-9-enoyl, n-C16:1) => CO2 + Phosphatidylethanolamine (dihexadec-9enoyl, n-C16:1)  (cytosol)
   Genes: WP_091811705.1

53. Acylphosphatase (C16:1) (APH161)
   H2O + Hexadecanoyl-phosphate (n-C16:1) => 2 H+ + Hexadecenoate (n-C16:1) + Phosphate  (cytosol)
   Genes: WP_091815914.1

54. 2-acyl-glycerophospho-ethanolamine acyltransferase (n-C16:1) (2AGPEAT161)
   2-Acyl-sn-glycero-3-phosphoethanolamine (n-C16:1) + ATP + Hexadecenoate (n-C16:1) => AMP + Phosphatidylethanolamine (dihexadec-9enoyl, n-C16:1) + Diphosphate  (cytosol)
   Genes: WP_091812388.1

55. 2-acyl-glycerophospho-glycerol acyltransferase (n-C16:1) (2AGPGAT161)
   2-Acyl-sn-glycero-3-phosphoglycerol (n-C16:1) + ATP + Hexadecenoate (n-C16:1) => AMP + Phosphatidylglycerol (dihexadec-9-enoyl, n-C16:1) + Diphosphate  (cytosol)
   Genes: WP_091812388.1

56. Acyl-(acyl carrier protein):phosphate acyltransferase (C18:0) (ACPPAT180)
   H+ + Octadecanoyl-ACP (n-C18:0ACP) + Phosphate => Acyl carrier protein + Octadecanoyl-phosphate (n-C18:0)  (cytosol)
   Genes: WP_007154069.1 and WP_091813753.1

57. Acyl-phosphate:glycerol-3-phosphate acyltransferase (C18:0) (APG3PAT180)
   Glycerol 3-phosphate + Octadecanoyl-phosphate (n-C18:0) => 1-octadecanoyl-sn-glycerol 3-phosphate + H+ + Phosphate  (cytosol)
   Genes: WP_091812618.1

58. 1-octadecanoyl-sn-glycerol 3-phosphate O-acyltransferase (n-C18:0) (AGPAT180), EC 2.3.1.51
   1-octadecanoyl-sn-glycerol 3-phosphate + Octadecanoyl-ACP (n-C18:0ACP) => Acyl carrier protein + 1,2-dioctadecanoyl-sn-glycerol 3-phosphate  (cytosol)
   Genes: WP_091810917.1 or WP_091815266.1

59. CDP-diacylglycerol synthetase (n-C18:0) (DASYN180), EC 2.7.7.41
   CTP + H+ + 1,2-dioctadecanoyl-sn-glycerol 3-phosphate => CDP-1,2-dioctadecanoylglycerol + Diphosphate  (cytosol)
   Genes: WP_091813347.1

60. Phosphatidylglycerol synthase (n-C18:0) (PGSA180), EC 2.7.8.5
   CDP-1,2-dioctadecanoylglycerol + Glycerol 3-phosphate => CMP + H+ + Phosphatidylglycerophosphate (dioctadecanoyl, n-C18:0)  (cytosol)
   Genes: WP_091811901.1 or WP_091815893.1

61. Phosphatidylglycerol phosphate phosphatase (n-C18:0) (PGPP180), EC 3.1.3.27
   H2O + Phosphatidylglycerophosphate (dioctadecanoyl, n-C18:0) => Phosphatidylglycerol (dioctadecanoyl, n-C18:0) + Phosphate  (cytosol)
   Genes: WP_091815563.1

62. Phosphatidylserine syntase (n-C18:0) (PSSA180), EC 2.7.8.8
   CDP-1,2-dioctadecanoylglycerol + L-Serine => CMP + H+ + Phosphatidylserine (dioctadecanoyl, n-C18:0)  (cytosol)
   Genes: WP_091815695.1

63. Phosphatidylserine decarboxylase (n-C18:0) (PSD180), EC 4.1.1.65
   H+ + Phosphatidylserine (dioctadecanoyl, n-C18:0) => CO2 + Phosphatidylethanolamine (dioctadecanoyl, n-C18:0)  (cytosol)
   Genes: WP_091811705.1

64. Acylphosphatase (C18:0) (APH180)
   H2O + Octadecanoyl-phosphate (n-C18:0) => 2 H+ + Octadecanoate (n-C18:0) + Phosphate  (cytosol)
   Genes: WP_091815914.1

65. 2-acyl-glycerophospho-ethanolamine acyltransferase (n-C18:0) (2AGPEAT180), EC 2.3.1.40
   2-Acyl-sn-glycero-3-phosphoethanolamine (n-C18:0) + ATP + Octadecanoate (n-C18:0) => AMP + Phosphatidylethanolamine (dioctadecanoyl, n-C18:0) + Diphosphate  (cytosol)
   Genes: WP_091812388.1

66. 2-acyl-glycerophospho-glycerol acyltransferase (n-C18:0) (2AGPGAT180)
   2-Acyl-sn-glycero-3-phosphoglycerol (n-C18:0) + ATP + Octadecanoate (n-C18:0) => AMP + Phosphatidylglycerol (dioctadecanoyl, n-C18:0) + Diphosphate  (cytosol)
   Genes: WP_091812388.1

67. Acyl-(acyl carrier protein):phosphate acyltransferase (C18:1) (ACPPAT181)
   H+ + Cis-octadec-11-enoyl-[acyl-carrier protein] (n-C18:1) + Phosphate => Acyl carrier protein + Octadecanoyl-phosphate (n-C18:1)  (cytosol)
   Genes: WP_007154069.1 and WP_091813753.1

68. Acyl-phosphate:glycerol-3-phosphate acyltransferase (C18:1) (APG3PAT181)
   Glycerol 3-phosphate + Octadecanoyl-phosphate (n-C18:1) => 1-octadec-11-enoyl-sn-glycerol 3-phosphate + H+ + Phosphate  (cytosol)
   Genes: WP_091812618.1

69. 1-octadec-7-enoyl-sn-glycerol 3-phosphate O-acyltransferase (n-C18:1) (AGPAT181), EC 2.3.1.51
   1-octadec-11-enoyl-sn-glycerol 3-phosphate + Cis-octadec-11-enoyl-[acyl-carrier protein] (n-C18:1) => Acyl carrier protein + 1,2-dioctadec-11-enoyl-sn-glycerol 3-phosphate  (cytosol)
   Genes: WP_091810917.1 or WP_091815266.1

70. CDP-diacylglycerol synthetase (n-C18:1) (DASYN181), EC 2.7.7.41
   CTP + H+ + 1,2-dioctadec-11-enoyl-sn-glycerol 3-phosphate => CDP-1,2-dioctadec-11-enoylglycerol + Diphosphate  (cytosol)
   Genes: WP_091813347.1

71. Phosphatidylglycerol synthase (n-C18:1) (PGSA181), EC 2.7.8.5
   CDP-1,2-dioctadec-11-enoylglycerol + Glycerol 3-phosphate => CMP + H+ + Phosphatidylglycerophosphate (dioctadec-11-enoyl, n-C18:1)  (cytosol)
   Genes: WP_091811901.1 or WP_091815893.1

72. Phosphatidylglycerol phosphate phosphatase (n-C18:1) (PGPP181), EC 3.1.3.27
   H2O + Phosphatidylglycerophosphate (dioctadec-11-enoyl, n-C18:1) => Phosphatidylglycerol (dioctadec-11-enoyl, n-C18:1) + Phosphate  (cytosol)
   Genes: WP_091815563.1

73. Phosphatidylserine syntase (n-C18:1) (PSSA181), EC 2.7.8.8
   CDP-1,2-dioctadec-11-enoylglycerol + L-Serine => CMP + H+ + Phosphatidylserine (dioctadec-11-enoyl, n-C18:1)  (cytosol)
   Genes: WP_091815695.1

74. Phosphatidylserine decarboxylase (n-C18:1) (PSD181), EC 4.1.1.65
   H+ + Phosphatidylserine (dioctadec-11-enoyl, n-C18:1) => CO2 + Phosphatidylethanolamine (dioctadec-11-enoyl, n-C18:1)  (cytosol)
   Genes: WP_091811705.1

75. Acylphosphatase (C18:1) (APH181)
   H2O + Octadecanoyl-phosphate (n-C18:1) => 2 H+ + Octadecenoate (n-C18:1) + Phosphate  (cytosol)
   Genes: WP_091815914.1

76. 2-acyl-glycerophospho-ethanolamine acyltransferase (n-C18:1) (2AGPEAT181)
   2-Acyl-sn-glycero-3-phosphoethanolamine (n-C18:1) + ATP + Octadecenoate (n-C18:1) => AMP + Phosphatidylethanolamine (dioctadec-11-enoyl, n-C18:1) + Diphosphate  (cytosol)
   Genes: WP_091812388.1

77. 2-acyl-glycerophospho-glycerol acyltransferase (n-C18:1) (2AGPGAT181)
   2-Acyl-sn-glycero-3-phosphoglycerol (n-C18:1) + ATP + Octadecenoate (n-C18:1) => AMP + Phosphatidylglycerol (dioctadec-11-enoyl, n-C18:1) + Diphosphate  (cytosol)
   Genes: WP_091812388.1

78. Glycerophosphodiester phosphodiesterase (Glycerophosphoglycerol) (GPDDA4), EC 3.1.4.46
   Glycerophosphoglycerol + H2O => Glycerol + Glycerol 3-phosphate + H+  (cytosol)
   Genes: WP_091813654.1

79. Glycerol-3-phosphate acyltransferase (C12:0) (G3PAT120), EC 2.3.1.15
   Dodecanoyl-ACP (n-C12:0ACP) + Glycerol 3-phosphate => 1-dodecanoyl-sn-glycerol 3-phosphate + Acyl carrier protein  (cytosol)
   Genes: WP_091814541.1

80. Glycerol-3-phosphate acyltransferase (C16:0) (G3PAT160), EC 2.3.1.15
   Glycerol 3-phosphate + Palmitoyl-ACP (n-C16:0ACP) => 1-hexadecanoyl-sn-glycerol 3-phosphate + Acyl carrier protein  (cytosol)
   Genes: WP_091814541.1

81. Glycerol-3-phosphate acyltransferase (C16:1) (G3PAT161), EC 2.3.1.15
   Glycerol 3-phosphate + Cis-hexadec-9-enoyl-[acyl-carrier protein] (n-C16:1) => 1-hexadec-9-enoyl-sn-glycerol 3-phosphate + Acyl carrier protein  (cytosol)
   Genes: WP_091814541.1

82. Glycerol-3-phosphate acyltransferase (C18:0) (G3PAT180), EC 2.3.1.15
   Glycerol 3-phosphate + Octadecanoyl-ACP (n-C18:0ACP) => 1-octadecanoyl-sn-glycerol 3-phosphate + Acyl carrier protein  (cytosol)
   Genes: WP_091814541.1

83. Glycerol-3-phosphate acyltransferase (C18:1) (G3PAT181), EC 2.3.1.15
   Glycerol 3-phosphate + Cis-octadec-11-enoyl-[acyl-carrier protein] (n-C18:1) => 1-octadec-11-enoyl-sn-glycerol 3-phosphate + Acyl carrier protein  (cytosol)
   Genes: WP_091814541.1

84. Glycerol-3-phosphate dehydrogenase (NAD) (G3PD1), EC 1.1.1.94
   Glycerol 3-phosphate + Nicotinamide adenine dinucleotide <=> Dihydroxyacetone phosphate + H+ + Nicotinamide adenine dinucleotide - reduced  (cytosol)
   Genes: WP_091811725.1 or WP_091816355.1